Predicted complex ACSL6-CPE-GASK1A-KLHL11 and others
Organism: Homo sapiens
Complex Portal accession: CPX-18499

Components:
CPE (Carboxypeptidase E, UniProt P16870)
SOFU1 (Sperm-oocyte fusion protein 1, UniProt Q96L11)
KLHL11 (Kelch-like protein 11, UniProt Q9NVR0)
GASK1A (Golgi-associated kinase 1A, UniProt Q9UFP1)
ACSL6 (Long-chain-fatty-acid--CoA ligase 6, UniProt Q9UKU0)

hu.MAP: huMAP3_13556.1
Evidence: machine learning method evidence used in automatic assertion (ECO:0008004)